Kalax.1140s0001 targets (part 2 of 4)
Kalanchoe marnieriana, PlantRegMap

Method: promoter scan with the factor's binding motif, no further support

Genes with the motif in their promoter, continued:
Kalax.0347s0034, Kalax.0330s0040, Kalax.0093s0064, Kalax.0983s0008, Kalax.0605s0011, Kalax.0017s0117, Kalax.0449s0007, Kalax.0305s0009, Kalax.0582s0011, Kalax.0518s0011, Kalax.0029s0148, Kalax.0098s0063, Kalax.0601s0014, Kalax.0565s0020, Kalax.0033s0152, Kalax.0298s0019, Kalax.0568s0020, Kalax.0584s0007, Kalax.0262s0019, Kalax.0158s0004, Kalax.0015s0014, Kalax.0089s0011, Kalax.0016s0216, Kalax.0019s0144, Kalax.0847s0012,
Kalax.0032s0143, Kalax.0716s0010, Kalax.0270s0054, Kalax.0776s0015, Kalax.0964s0002, Kalax.0021s0085, Kalax.0977s0011, Kalax.0264s0005, Kalax.0403s0010, Kalax.1301s0001, Kalax.0042s0156, Kalax.0203s0004, Kalax.1232s0003, Kalax.0981s0007, Kalax.0184s0027, Kalax.0616s0005, Kalax.0028s0162, Kalax.0203s0008, Kalax.0729s0002, Kalax.0586s0002, Kalax.0858s0008, Kalax.0032s0155, Kalax.0004s0148, Kalax.0741s0014, Kalax.0159s0055,
Kalax.0078s0079, Kalax.0320s0037, Kalax.0605s0009, Kalax.0256s0001, Kalax.0071s0025, Kalax.0060s0011, Kalax.0189s0037, Kalax.0165s0031, Kalax.0019s0033, Kalax.0322s0023, Kalax.1368s0004, Kalax.0208s0047, Kalax.0049s0146, Kalax.0192s0003, Kalax.0075s0045, Kalax.0029s0071, Kalax.0314s0030, Kalax.0169s0043, Kalax.0108s0079, Kalax.0240s0010, Kalax.0239s0025, Kalax.0233s0041, Kalax.0027s0016, Kalax.0760s0008, Kalax.0862s0010,
Kalax.0044s0082, Kalax.0030s0103, Kalax.0193s0022, Kalax.0011s0084, Kalax.0180s0024, Kalax.0544s0030, Kalax.0006s0221, Kalax.0151s0055, Kalax.0549s0014, Kalax.0076s0062, Kalax.0224s0033, Kalax.0588s0017, Kalax.1006s0008, Kalax.0816s0003, Kalax.0042s0010, Kalax.0332s0002, Kalax.0038s0135, Kalax.0221s0024, Kalax.0053s0031, Kalax.0140s0061, Kalax.0295s0012, Kalax.0127s0063, Kalax.0794s0009, Kalax.0688s0015, Kalax.0377s0051,
Kalax.0030s0013, Kalax.0103s0049, Kalax.0351s0008, Kalax.0008s0118, Kalax.0791s0013, Kalax.0045s0152, Kalax.0020s0129, Kalax.0082s0048, Kalax.0332s0022, Kalax.0060s0066, Kalax.1276s0008, Kalax.0401s0019, Kalax.0120s0058, Kalax.0855s0012, Kalax.0866s0006, Kalax.0223s0015, Kalax.0119s0056, Kalax.0241s0045, Kalax.1012s0005, Kalax.0256s0009, Kalax.0265s0016, Kalax.0434s0028, Kalax.0411s0004, Kalax.0710s0025, Kalax.0457s0034,
Kalax.0873s0007, Kalax.0204s0082, Kalax.0001s0146, Kalax.0164s0029, Kalax.1314s0008, Kalax.0261s0030, Kalax.1041s0006, Kalax.0875s0012, Kalax.0049s0105, Kalax.0206s0028, Kalax.0265s0010, Kalax.0055s0130, Kalax.1098s0001, Kalax.0003s0021, Kalax.0330s0036, Kalax.0034s0060, Kalax.0007s0052, Kalax.0773s0020, Kalax.0473s0011, Kalax.0590s0018, Kalax.0127s0072, Kalax.0035s0118, Kalax.0297s0046, Kalax.1472s0001, Kalax.0324s0005,
Kalax.0009s0142, Kalax.0094s0065, Kalax.1459s0004, Kalax.0236s0024, Kalax.0341s0010, Kalax.0169s0023, Kalax.0698s0017, Kalax.0019s0036, Kalax.0099s0007, Kalax.0052s0009, Kalax.0308s0007, Kalax.0017s0220, Kalax.0549s0031, Kalax.0117s0092, Kalax.0279s0044, Kalax.0128s0028, Kalax.1191s0004, Kalax.0311s0008, Kalax.0035s0039, Kalax.0519s0002, Kalax.1556s0002, Kalax.0010s0147, Kalax.1154s0005, Kalax.0006s0223, Kalax.0746s0017,
Kalax.0051s0116, Kalax.0527s0005, Kalax.0209s0052, Kalax.0030s0147, Kalax.0390s0002, Kalax.1181s0005, Kalax.0258s0044, Kalax.0095s0031, Kalax.1129s0005, Kalax.0049s0060, Kalax.0108s0051, Kalax.0097s0069, Kalax.0028s0108, Kalax.0197s0008, Kalax.1424s0002, Kalax.0131s0081, Kalax.1239s0007, Kalax.0854s0004, Kalax.0444s0029, Kalax.0155s0045, Kalax.0660s0016, Kalax.0075s0059, Kalax.0011s0015, Kalax.0110s0042, Kalax.0793s0004,
Kalax.1847s0003, Kalax.0128s0069, Kalax.0085s0030, Kalax.0421s0019, Kalax.0764s0002, Kalax.0756s0004, Kalax.0180s0020, Kalax.1593s0001, Kalax.0195s0076, Kalax.0039s0165, Kalax.0217s0052, Kalax.0758s0021, Kalax.0014s0149, Kalax.0004s0301, Kalax.0649s0017, Kalax.0451s0063, Kalax.0294s0022, Kalax.0209s0047, Kalax.0421s0048, Kalax.0407s0022, Kalax.0625s0003, Kalax.1115s0006, Kalax.0103s0042, Kalax.0446s0004, Kalax.0362s0025,
Kalax.0497s0009, Kalax.0001s0278, Kalax.0070s0055, Kalax.0840s0003, Kalax.0664s0001, Kalax.0084s0022, Kalax.0011s0172, Kalax.0007s0031, Kalax.0134s0049, Kalax.0901s0005, Kalax.0063s0130, Kalax.0105s0003, Kalax.0351s0058, Kalax.0040s0058, Kalax.0225s0069, Kalax.0419s0011, Kalax.1368s0003, Kalax.0005s0120, Kalax.0154s0042, Kalax.0353s0018, Kalax.0930s0006, Kalax.0347s0012, Kalax.0094s0036, Kalax.0371s0015, Kalax.0498s0014,
Kalax.1129s0006, Kalax.0026s0108, Kalax.0875s0010, Kalax.0285s0030, Kalax.0113s0002, Kalax.0051s0065, Kalax.0568s0035, Kalax.0695s0005, Kalax.0056s0059, Kalax.0991s0006, Kalax.1222s0002, Kalax.0473s0023, Kalax.0268s0028, Kalax.0009s0261, Kalax.1465s0003, Kalax.0346s0036, Kalax.0015s0211, Kalax.0001s0150, Kalax.0018s0134, Kalax.1385s0003, Kalax.0533s0012, Kalax.1179s0008, Kalax.0097s0032, Kalax.0206s0046, Kalax.0845s0005,
Kalax.0063s0050, Kalax.0904s0010, Kalax.0666s0010, Kalax.0079s0077, Kalax.1448s0001, Kalax.1072s0008, Kalax.0861s0003, Kalax.0142s0005, Kalax.0139s0068, Kalax.0100s0034, Kalax.0214s0009, Kalax.0171s0030, Kalax.0810s0020, Kalax.0006s0222, Kalax.0186s0057, Kalax.0267s0063, Kalax.0070s0069, Kalax.0708s0018, Kalax.0744s0012, Kalax.0016s0149, Kalax.0758s0002, Kalax.0377s0038, Kalax.0733s0019, Kalax.0591s0026, Kalax.0319s0048,
Kalax.0384s0011, Kalax.0085s0004, Kalax.0048s0096, Kalax.1096s0006, Kalax.0386s0003, Kalax.0280s0040, Kalax.0016s0070, Kalax.0520s0008, Kalax.0540s0017, Kalax.0614s0009, Kalax.0194s0016, Kalax.0262s0018, Kalax.1518s0002, Kalax.0101s0004, Kalax.0013s0179, Kalax.0099s0029, Kalax.0006s0070, Kalax.0019s0063, Kalax.1611s0004, Kalax.0962s0013, Kalax.0793s0006, Kalax.0060s0037, Kalax.0222s0051, Kalax.0313s0018, Kalax.0181s0070,
Kalax.0401s0011, Kalax.1211s0008, Kalax.0510s0030, Kalax.0118s0004, Kalax.0097s0081, Kalax.0133s0044, Kalax.0329s0023, Kalax.1395s0002, Kalax.0650s0002, Kalax.0117s0035, Kalax.0279s0020, Kalax.0452s0031, Kalax.0490s0015, Kalax.0520s0017, Kalax.0306s0012, Kalax.0246s0020, Kalax.0132s0075, Kalax.0199s0019, Kalax.0051s0106, Kalax.0292s0005, Kalax.0361s0007, Kalax.0204s0048, Kalax.0039s0072, Kalax.1116s0013, Kalax.0034s0021,
Kalax.0140s0086, Kalax.0107s0026, Kalax.0055s0143, Kalax.0528s0013, Kalax.1361s0001, Kalax.0156s0052, Kalax.0013s0086, Kalax.0007s0030, Kalax.0494s0004, Kalax.0030s0148, Kalax.0032s0067, Kalax.0588s0026, Kalax.0205s0083, Kalax.0310s0052, Kalax.0178s0046, Kalax.1403s0003, Kalax.0004s0246, Kalax.0336s0031, Kalax.0425s0016, Kalax.1006s0003, Kalax.1209s0009, Kalax.0318s0030, Kalax.0495s0019, Kalax.0487s0003, Kalax.0281s0009,
Kalax.0953s0005, Kalax.0048s0071, Kalax.0174s0030, Kalax.0641s0004, Kalax.0375s0052, Kalax.0230s0001, Kalax.0169s0026, Kalax.0148s0010, Kalax.0081s0103, Kalax.0420s0020, Kalax.0295s0003, Kalax.0403s0033, Kalax.0006s0069, Kalax.0045s0148, Kalax.0415s0009, Kalax.0521s0020, Kalax.0341s0002, Kalax.1211s0004, Kalax.0160s0015, Kalax.0596s0013, Kalax.0408s0021, Kalax.0847s0019, Kalax.0216s0051, Kalax.0033s0055, Kalax.0354s0009,
Kalax.1194s0003, Kalax.0072s0098, Kalax.0688s0016, Kalax.0420s0040, Kalax.0060s0047, Kalax.0081s0012, Kalax.0962s0004, Kalax.0481s0022, Kalax.1026s0002, Kalax.0007s0174, Kalax.0110s0082, Kalax.0199s0008, Kalax.0013s0226, Kalax.0134s0059, Kalax.1412s0004, Kalax.1274s0007, Kalax.0013s0092, Kalax.0258s0065, Kalax.0328s0011, Kalax.0258s0054, Kalax.0542s0014, Kalax.0920s0003, Kalax.1493s0003, Kalax.0172s0040, Kalax.1325s0004,
Kalax.0775s0016, Kalax.0241s0050, Kalax.0510s0018, Kalax.0344s0019, Kalax.0032s0059, Kalax.0027s0049, Kalax.0283s0048, Kalax.0451s0045, Kalax.0031s0071, Kalax.0028s0190, Kalax.0873s0023, Kalax.0236s0023, Kalax.0063s0144, Kalax.1002s0008, Kalax.1033s0003, Kalax.0450s0022, Kalax.0091s0089, Kalax.0113s0046, Kalax.0015s0032, Kalax.0049s0139, Kalax.0052s0066, Kalax.0325s0022, Kalax.1161s0002, Kalax.0677s0020, Kalax.0092s0055,
Kalax.0152s0006, Kalax.0027s0129, Kalax.0032s0154, Kalax.0191s0034, Kalax.0055s0135, Kalax.0026s0022, Kalax.0336s0038, Kalax.0638s0018, Kalax.1272s0005, Kalax.0080s0015, Kalax.0130s0039, Kalax.0004s0159, Kalax.0097s0011, Kalax.0419s0010, Kalax.0385s0047, Kalax.0442s0003, Kalax.0457s0044, Kalax.0516s0003, Kalax.0059s0044, Kalax.0418s0034, Kalax.0138s0031, Kalax.0007s0033, Kalax.0136s0045, Kalax.1307s0003, Kalax.0401s0027,
Kalax.0019s0057, Kalax.1945s0002, Kalax.1001s0002, Kalax.0261s0029, Kalax.1304s0003, Kalax.0773s0009, Kalax.0204s0077, Kalax.0034s0067, Kalax.0511s0008, Kalax.0182s0038, Kalax.0493s0031, Kalax.0152s0009, Kalax.0032s0141, Kalax.0118s0016, Kalax.0729s0016, Kalax.0010s0016, Kalax.0408s0009, Kalax.0860s0013, Kalax.1454s0003, Kalax.0120s0063, Kalax.0230s0057, Kalax.0236s0055, Kalax.0255s0030, Kalax.0798s0007, Kalax.0195s0071,
Kalax.0038s0165, Kalax.0250s0043, Kalax.0189s0030, Kalax.0055s0073, Kalax.0379s0033, Kalax.0229s0066, Kalax.1023s0005, Kalax.0096s0075, Kalax.0792s0008, Kalax.0128s0046, Kalax.0256s0002, Kalax.0031s0018, Kalax.1835s0002, Kalax.0322s0017, Kalax.0905s0013, Kalax.0061s0054, Kalax.0223s0010, Kalax.0218s0076, Kalax.0298s0054, Kalax.0182s0034, Kalax.0022s0084, Kalax.0210s0074, Kalax.0009s0005, Kalax.0003s0266, Kalax.1139s0001,
Kalax.0519s0001, Kalax.0315s0034, Kalax.1131s0004, Kalax.0186s0033, Kalax.1437s0002, Kalax.0132s0053, Kalax.0102s0070, Kalax.1500s0001, Kalax.0682s0019, Kalax.0024s0080, Kalax.0142s0048, Kalax.0286s0040, Kalax.0231s0001, Kalax.0014s0156, Kalax.0073s0024, Kalax.0610s0016, Kalax.1185s0008, Kalax.0704s0011, Kalax.0140s0023, Kalax.0563s0011, Kalax.0007s0121, Kalax.0096s0030, Kalax.0038s0115, Kalax.0004s0225, Kalax.0688s0007,
Kalax.0250s0015, Kalax.0368s0018, Kalax.0196s0072, Kalax.0097s0084, Kalax.0110s0023, Kalax.0126s0071, Kalax.0838s0010, Kalax.0238s0013, Kalax.0393s0009, Kalax.0088s0004, Kalax.0617s0008, Kalax.1133s0001, Kalax.0357s0010, Kalax.0545s0031, Kalax.0807s0015, Kalax.0555s0022, Kalax.0907s0012, Kalax.1575s0005, Kalax.0016s0156, Kalax.0039s0063, Kalax.0136s0096, Kalax.0399s0032, Kalax.0005s0280, Kalax.0560s0007, Kalax.0279s0006,
Kalax.0456s0004, Kalax.0038s0120, Kalax.0071s0051, Kalax.0283s0029, Kalax.0045s0053, Kalax.0074s0070, Kalax.0105s0079, Kalax.0051s0061, Kalax.0388s0011, Kalax.0770s0004, Kalax.0333s0001, Kalax.0164s0049, Kalax.0573s0024, Kalax.0003s0198, Kalax.0310s0049, Kalax.0019s0066, Kalax.0629s0010, Kalax.0206s0060, Kalax.0532s0007, Kalax.0057s0159, Kalax.0053s0069, Kalax.0579s0008, Kalax.0187s0066, Kalax.0033s0083, Kalax.0014s0160,
Kalax.1236s0004, Kalax.0352s0056, Kalax.0785s0025, Kalax.0045s0128, Kalax.0012s0064, Kalax.0204s0008, Kalax.0150s0052, Kalax.0043s0087, Kalax.0765s0016, Kalax.0411s0013, Kalax.0044s0135, Kalax.0050s0068, Kalax.0186s0055, Kalax.0139s0054, Kalax.0248s0066, Kalax.0248s0047, Kalax.0557s0013, Kalax.0026s0068, Kalax.0801s0008, Kalax.0004s0227, Kalax.0174s0008, Kalax.0996s0007, Kalax.0322s0032, Kalax.0197s0030, Kalax.0051s0067,
Kalax.0739s0004, Kalax.0127s0013, Kalax.0028s0173, Kalax.0142s0063, Kalax.0189s0076, Kalax.0782s0002, Kalax.1138s0001, Kalax.0118s0073, Kalax.0028s0109, Kalax.0088s0073, Kalax.0584s0011, Kalax.0156s0055, Kalax.0007s0147, Kalax.0710s0003, Kalax.0114s0010, Kalax.0441s0031, Kalax.0964s0014, Kalax.0317s0026, Kalax.0340s0022, Kalax.0012s0011, Kalax.0199s0054, Kalax.0720s0020, Kalax.0365s0015, Kalax.0952s0009, Kalax.0862s0017,
Kalax.0638s0008, Kalax.0055s0041, Kalax.0413s0017, Kalax.0833s0007, Kalax.0131s0078, Kalax.0011s0188, Kalax.0708s0009, Kalax.0101s0046, Kalax.0052s0027, Kalax.0299s0029, Kalax.0342s0035, Kalax.0149s0028, Kalax.0445s0004, Kalax.0156s0044, Kalax.0392s0016, Kalax.0428s0018, Kalax.0117s0083, Kalax.0146s0061, Kalax.0215s0025, Kalax.0407s0025, Kalax.1117s0008, Kalax.0399s0044, Kalax.0141s0071, Kalax.0466s0019, Kalax.0106s0067,
Kalax.0114s0107, Kalax.0302s0050, Kalax.0045s0019, Kalax.0465s0020, Kalax.0026s0192, Kalax.1493s0009, Kalax.0067s0093, Kalax.0504s0002, Kalax.0544s0006, Kalax.0719s0014, Kalax.0407s0017, Kalax.0392s0014, Kalax.0227s0028, Kalax.0387s0001, Kalax.0471s0023, Kalax.0341s0004, Kalax.0199s0053, Kalax.0009s0188, Kalax.0036s0113, Kalax.0324s0004, Kalax.0283s0023, Kalax.0053s0093, Kalax.0454s0020, Kalax.0099s0069, Kalax.1106s0003,
Kalax.1541s0002, Kalax.0099s0065, Kalax.0030s0004, Kalax.0362s0037, Kalax.0250s0012, Kalax.0115s0089, Kalax.0128s0025, Kalax.0050s0033, Kalax.0294s0021, Kalax.0259s0007, Kalax.0016s0099, Kalax.0049s0007, Kalax.0190s0054, Kalax.0586s0016, Kalax.0350s0023, Kalax.0269s0014, Kalax.0014s0075, Kalax.0609s0007, Kalax.0638s0012, Kalax.0252s0044, Kalax.0010s0236, Kalax.0039s0154, Kalax.0974s0001, Kalax.0352s0055, Kalax.0010s0115,
Kalax.0263s0043, Kalax.0112s0031, Kalax.0434s0010, Kalax.0263s0010, Kalax.0179s0001, Kalax.0287s0043, Kalax.0024s0133, Kalax.2062s0001, Kalax.0218s0042, Kalax.0887s0006, Kalax.0560s0018, Kalax.0287s0011, Kalax.0031s0004, Kalax.0283s0017, Kalax.0179s0046, Kalax.1234s0005, Kalax.0014s0166, Kalax.0004s0176, Kalax.0503s0008, Kalax.0233s0026, Kalax.0339s0003, Kalax.0562s0007, Kalax.0417s0025, Kalax.0002s0243, Kalax.0065s0086,
Kalax.0773s0032, Kalax.0429s0014, Kalax.0387s0038, Kalax.0075s0011, Kalax.0049s0113, Kalax.0098s0035, Kalax.0114s0101, Kalax.0905s0017, Kalax.0345s0004, Kalax.0912s0003, Kalax.0622s0028, Kalax.0531s0012, Kalax.0377s0014, Kalax.0554s0029, Kalax.0669s0013, Kalax.0941s0002, Kalax.0023s0078, Kalax.0327s0045, Kalax.0048s0031, Kalax.0415s0015, Kalax.0402s0042, Kalax.0217s0013, Kalax.0046s0010, Kalax.0100s0080, Kalax.0971s0002,
Kalax.0006s0098, Kalax.0232s0055, Kalax.1547s0001, Kalax.0865s0002, Kalax.0020s0137, Kalax.0601s0026, Kalax.0046s0106, Kalax.1222s0006, Kalax.0352s0013, Kalax.0039s0148, Kalax.0282s0021, Kalax.0217s0044, Kalax.0871s0011, Kalax.0492s0025, Kalax.0038s0056, Kalax.0016s0067, Kalax.0329s0035, Kalax.0036s0071, Kalax.0130s0070, Kalax.0168s0076, Kalax.0089s0064, Kalax.0187s0032, Kalax.0089s0071, Kalax.1180s0001, Kalax.0693s0020,
Kalax.1282s0002, Kalax.0964s0003, Kalax.0089s0043, Kalax.0643s0005, Kalax.0004s0310, Kalax.0603s0002, Kalax.0135s0069, Kalax.0781s0003, Kalax.0359s0026, Kalax.0219s0023, Kalax.0500s0006, Kalax.0018s0036, Kalax.0218s0028, Kalax.0706s0011, Kalax.0095s0071, Kalax.0752s0021, Kalax.1189s0004, Kalax.0450s0039, Kalax.0117s0001, Kalax.1005s0001, Kalax.0152s0019, Kalax.0102s0080, Kalax.0029s0160, Kalax.0083s0025, Kalax.0147s0008,
Kalax.0014s0140, Kalax.0255s0014, Kalax.0057s0147, Kalax.0300s0012, Kalax.0135s0051, Kalax.0451s0057, Kalax.0361s0032, Kalax.0102s0040, Kalax.0862s0015, Kalax.0219s0009, Kalax.0152s0085, Kalax.0430s0029, Kalax.0115s0061, Kalax.0230s0022, Kalax.0003s0238, Kalax.0041s0123, Kalax.0136s0004, Kalax.0225s0029, Kalax.0329s0009, Kalax.1126s0002, Kalax.0022s0179, Kalax.0012s0026, Kalax.0210s0008, Kalax.0228s0016, Kalax.0172s0009,
Kalax.0071s0057, Kalax.0064s0054, Kalax.0025s0134, Kalax.0307s0018, Kalax.0572s0023, Kalax.0043s0109, Kalax.1002s0004, Kalax.1304s0009, Kalax.0877s0003, Kalax.0406s0007, Kalax.0012s0180, Kalax.0212s0010, Kalax.0040s0099, Kalax.0445s0002, Kalax.0063s0034, Kalax.0114s0037, Kalax.0070s0060, Kalax.0015s0060, Kalax.0422s0031, Kalax.0986s0008, Kalax.0600s0006, Kalax.1419s0004, Kalax.0592s0020, Kalax.0028s0189, Kalax.0092s0033,
Kalax.0020s0112, Kalax.0947s0012, Kalax.0138s0042, Kalax.0092s0097, Kalax.0098s0004, Kalax.1021s0002, Kalax.0073s0037, Kalax.0034s0192, Kalax.0051s0051, Kalax.0397s0028, Kalax.0581s0017, Kalax.0653s0028, Kalax.0700s0005, Kalax.0317s0024, Kalax.0008s0039, Kalax.0197s0025, Kalax.0030s0104, Kalax.0029s0090, Kalax.0185s0030, Kalax.0112s0056, Kalax.0186s0026, Kalax.0507s0022, Kalax.0316s0007, Kalax.0591s0020, Kalax.0034s0050,
Kalax.0008s0197, Kalax.0253s0024, Kalax.0278s0055, Kalax.0156s0058, Kalax.0486s0020, Kalax.0026s0125, Kalax.0026s0094, Kalax.0091s0039, Kalax.0009s0091, Kalax.1119s0004, Kalax.0503s0034, Kalax.0024s0099, Kalax.0121s0007, Kalax.0146s0065, Kalax.0669s0026, Kalax.0045s0107, Kalax.0601s0024, Kalax.0914s0006, Kalax.0125s0012, Kalax.0516s0008, Kalax.0167s0048, Kalax.0943s0017, Kalax.0685s0018, Kalax.0164s0101, Kalax.0034s0072,
Kalax.0681s0011, Kalax.0830s0007, Kalax.0042s0106, Kalax.0040s0080, Kalax.0033s0059, Kalax.0119s0025, Kalax.0041s0101, Kalax.0003s0243, Kalax.0383s0030, Kalax.0145s0013, Kalax.0364s0031, Kalax.0485s0015, Kalax.0502s0005, Kalax.0009s0040, Kalax.0433s0002, Kalax.0403s0009, Kalax.0831s0004, Kalax.0322s0054, Kalax.0002s0103, Kalax.0143s0047, Kalax.0796s0006, Kalax.0010s0021, Kalax.0254s0010, Kalax.0248s0016, Kalax.0041s0142,
Kalax.0952s0002, Kalax.0228s0014, Kalax.0168s0034, Kalax.0241s0066, Kalax.0441s0035, Kalax.1083s0001, Kalax.0044s0023, Kalax.0002s0284, Kalax.0049s0100, Kalax.0750s0007, Kalax.0220s0030, Kalax.0365s0023, Kalax.0103s0016, Kalax.0131s0013, Kalax.0148s0036, Kalax.0177s0048, Kalax.0169s0032, Kalax.0310s0002, Kalax.0056s0029, Kalax.0859s0004, Kalax.0545s0006, Kalax.0076s0018, Kalax.0329s0008, Kalax.0056s0003, Kalax.0147s0069,
Kalax.0134s0061, Kalax.0065s0052, Kalax.0092s0066, Kalax.0077s0069, Kalax.1043s0001, Kalax.0019s0025, Kalax.0477s0005, Kalax.1210s0006, Kalax.0038s0183, Kalax.0216s0002, Kalax.0092s0002, Kalax.0080s0003, Kalax.0229s0012, Kalax.0016s0078, Kalax.0943s0018, Kalax.0752s0024, Kalax.0401s0017, Kalax.0344s0013, Kalax.1030s0014, Kalax.0818s0012, Kalax.0328s0044, Kalax.1296s0004, Kalax.0124s0041, Kalax.0017s0191, Kalax.0415s0012,
Kalax.0042s0147, Kalax.0565s0010, Kalax.0550s0022, Kalax.0410s0035, Kalax.0214s0005, Kalax.0006s0164, Kalax.0036s0098, Kalax.0036s0132, Kalax.0007s0158, Kalax.0228s0011, Kalax.0539s0003, Kalax.0340s0029, Kalax.1175s0002, Kalax.0445s0034, Kalax.0097s0013, Kalax.0058s0076, Kalax.1043s0016, Kalax.0109s0055, Kalax.1211s0012, Kalax.1852s0001, Kalax.0297s0006, Kalax.0060s0124, Kalax.0290s0003, Kalax.0156s0023, Kalax.0051s0109,
Kalax.0535s0008, Kalax.0856s0016, Kalax.0290s0035, Kalax.0905s0002, Kalax.0204s0043, Kalax.0007s0225, Kalax.0132s0007, Kalax.0073s0074, Kalax.0594s0017, Kalax.0116s0066, Kalax.0344s0022, Kalax.0191s0039, Kalax.0610s0022, Kalax.0177s0047, Kalax.0060s0135, Kalax.0291s0015, Kalax.0003s0164, Kalax.0264s0023, Kalax.1247s0002, Kalax.0428s0004, Kalax.0331s0020, Kalax.0067s0112, Kalax.0773s0026, Kalax.0497s0028, Kalax.0161s0041,
Kalax.0133s0056, Kalax.0053s0127, Kalax.0297s0032, Kalax.0239s0011, Kalax.0363s0002, Kalax.0290s0037, Kalax.1498s0002, Kalax.0030s0126, Kalax.0166s0013, Kalax.0484s0007, Kalax.1047s0003, Kalax.0810s0010, Kalax.0279s0014, Kalax.0034s0133, Kalax.1309s0005, Kalax.0096s0089, Kalax.0072s0078, Kalax.0493s0041, Kalax.0035s0041, Kalax.1671s0002, Kalax.0247s0053, Kalax.0119s0023, Kalax.0252s0007, Kalax.0477s0003, Kalax.0077s0067,
Kalax.0005s0104, Kalax.0029s0168, Kalax.1664s0001, Kalax.0091s0006, Kalax.0862s0020, Kalax.0109s0099, Kalax.0035s0048, Kalax.0424s0017, Kalax.0493s0022, Kalax.0399s0029, Kalax.0189s0021, Kalax.0333s0007, Kalax.0492s0018, Kalax.0113s0013, Kalax.0017s0056, Kalax.0377s0061, Kalax.0061s0071, Kalax.0077s0029, Kalax.0266s0045, Kalax.0191s0004, Kalax.0310s0005, Kalax.0039s0041, Kalax.0408s0017, Kalax.0016s0009, Kalax.0241s0059,
Kalax.0323s0019, Kalax.0087s0034, Kalax.0345s0006, Kalax.0116s0016, Kalax.0538s0014, Kalax.0152s0012, Kalax.0683s0006, Kalax.0135s0010, Kalax.0399s0014, Kalax.1624s0002, Kalax.1281s0006, Kalax.0552s0003, Kalax.0634s0009, Kalax.0238s0016, Kalax.0445s0051, Kalax.0106s0034, Kalax.0006s0259, Kalax.0157s0032, Kalax.0045s0132, Kalax.0304s0005, Kalax.0067s0049, Kalax.0922s0003, Kalax.0038s0119, Kalax.0608s0020, Kalax.0053s0009,
Kalax.0030s0068, Kalax.0573s0001, Kalax.0028s0048, Kalax.0148s0034, Kalax.0017s0082, Kalax.0026s0038, Kalax.1006s0010, Kalax.0058s0048, Kalax.0284s0016, Kalax.0122s0046, Kalax.0149s0027, Kalax.0411s0035, Kalax.0733s0020, Kalax.0821s0019, Kalax.0167s0018, Kalax.1101s0011, Kalax.0053s0100, Kalax.0183s0056, Kalax.0163s0005, Kalax.0038s0147, Kalax.0851s0014, Kalax.0324s0021, Kalax.0021s0001, Kalax.0933s0006, Kalax.0557s0015,
Kalax.0097s0038, Kalax.0614s0018, Kalax.0670s0025, Kalax.0610s0013, Kalax.0050s0066, Kalax.0126s0054, Kalax.0642s0008, Kalax.0057s0136, Kalax.0199s0030, Kalax.1042s0007, Kalax.0026s0039, Kalax.0018s0133, Kalax.0720s0022, Kalax.0082s0043, Kalax.0678s0013, Kalax.0343s0015, Kalax.0257s0020, Kalax.0361s0013, Kalax.0375s0015, Kalax.1044s0001, Kalax.1362s0003, Kalax.0968s0005, Kalax.2824s0001, Kalax.0061s0101, Kalax.1224s0005,
Kalax.1149s0001, Kalax.0007s0101, Kalax.0567s0013, Kalax.0141s0030, Kalax.0298s0020, Kalax.1648s0001, Kalax.0162s0084, Kalax.0144s0057, Kalax.0661s0010, Kalax.0555s0029, Kalax.0693s0012, Kalax.0418s0008, Kalax.0136s0097, Kalax.0081s0018, Kalax.0223s0027, Kalax.0689s0003, Kalax.0017s0032, Kalax.0495s0003, Kalax.0544s0013, Kalax.0011s0110, Kalax.0297s0052, Kalax.0028s0115, Kalax.0473s0030, Kalax.0162s0011, Kalax.0005s0245,
Kalax.0346s0009, Kalax.0695s0011, Kalax.0312s0023, Kalax.0591s0013, Kalax.0283s0008, Kalax.0011s0039, Kalax.0027s0091, Kalax.0042s0116, Kalax.1260s0005, Kalax.0068s0071, Kalax.0114s0055, Kalax.0298s0038, Kalax.0073s0006, Kalax.0341s0033, Kalax.0079s0010, Kalax.0001s0090, Kalax.0394s0013, Kalax.0061s0059, Kalax.1068s0008, Kalax.0320s0028, Kalax.0352s0015, Kalax.0202s0010, Kalax.0005s0165, Kalax.0068s0096, Kalax.0483s0001,
Kalax.0065s0112, Kalax.0213s0006, Kalax.0225s0045, Kalax.0053s0030, Kalax.0866s0002, Kalax.0154s0058, Kalax.0322s0057, Kalax.0107s0062, Kalax.0196s0074, Kalax.0308s0026, Kalax.0177s0041, Kalax.0163s0012, Kalax.0216s0008, Kalax.0005s0100, Kalax.0283s0020, Kalax.0560s0020, Kalax.0610s0010, Kalax.0037s0134, Kalax.0083s0042, Kalax.0072s0033, Kalax.0430s0003, Kalax.0710s0022, Kalax.0250s0020, Kalax.0291s0012, Kalax.0008s0075,
Kalax.0092s0034, Kalax.0055s0064, Kalax.0360s0052, Kalax.1278s0002, Kalax.0004s0110, Kalax.0451s0047, Kalax.0984s0008, Kalax.0132s0025, Kalax.0007s0157, Kalax.0637s0007, Kalax.0650s0007, Kalax.0006s0011, Kalax.0038s0136, Kalax.0292s0002, Kalax.0248s0017, Kalax.0231s0022, Kalax.0016s0048, Kalax.1163s0002, Kalax.0162s0105, Kalax.0041s0140, Kalax.0055s0072, Kalax.0216s0020, Kalax.0372s0025, Kalax.1142s0008, Kalax.0270s0035,
Kalax.0023s0055, Kalax.0064s0017, Kalax.0376s0014, Kalax.1228s0004, Kalax.0008s0144, Kalax.0376s0017, Kalax.0203s0031, Kalax.0169s0015, Kalax.0400s0029, Kalax.0833s0020, Kalax.0273s0003, Kalax.1193s0005, Kalax.0086s0040, Kalax.1081s0008, Kalax.0812s0014, Kalax.0842s0009, Kalax.0226s0006, Kalax.0394s0039, Kalax.0210s0003, Kalax.0051s0032, Kalax.0163s0021, Kalax.0039s0048, Kalax.0130s0043, Kalax.0037s0099, Kalax.0793s0027,
Kalax.0613s0020, Kalax.0259s0024, Kalax.1146s0005, Kalax.0014s0010, Kalax.0096s0033, Kalax.0017s0069, Kalax.0185s0026, Kalax.0281s0037, Kalax.0041s0132, Kalax.0858s0004, Kalax.0053s0072, Kalax.1670s0007, Kalax.0156s0078, Kalax.0070s0007, Kalax.0481s0002, Kalax.0112s0033, Kalax.0305s0036, Kalax.0020s0149, Kalax.0177s0018, Kalax.0009s0027, Kalax.0018s0143, Kalax.0820s0006, Kalax.0720s0012, Kalax.0582s0023, Kalax.0135s0018,
Kalax.0402s0021, Kalax.0088s0064, Kalax.0338s0007, Kalax.0008s0159, Kalax.0560s0012, Kalax.0047s0066, Kalax.0302s0014, Kalax.0872s0001, Kalax.0576s0003, Kalax.0203s0005, Kalax.1027s0006, Kalax.0419s0009, Kalax.0170s0053, Kalax.0163s0030, Kalax.0124s0030, Kalax.1454s0004, Kalax.0043s0020, Kalax.0031s0105, Kalax.0001s0162, Kalax.0111s0051, Kalax.0002s0095, Kalax.0842s0001, Kalax.0049s0063, Kalax.0017s0080, Kalax.0099s0080,
Kalax.0009s0072, Kalax.0042s0162, Kalax.0087s0038, Kalax.0907s0002, Kalax.0013s0059, Kalax.0686s0007, Kalax.0060s0060, Kalax.0343s0023, Kalax.0409s0038, Kalax.0164s0039, Kalax.0063s0139, Kalax.0833s0013, Kalax.0743s0005, Kalax.0320s0012, Kalax.0091s0053, Kalax.0471s0025, Kalax.0388s0017, Kalax.0159s0044, Kalax.0095s0055, Kalax.0118s0053, Kalax.0649s0009, Kalax.0032s0116, Kalax.0947s0005, Kalax.0016s0073, Kalax.0422s0030,
Kalax.0010s0093, Kalax.0088s0015, Kalax.0030s0105, Kalax.0203s0048, Kalax.0196s0004, Kalax.0016s0028, Kalax.0710s0024, Kalax.0326s0014, Kalax.0390s0013, Kalax.0006s0156, Kalax.0346s0041, Kalax.0345s0021, Kalax.0130s0077, Kalax.0367s0014, Kalax.1363s0002, Kalax.0542s0018, Kalax.0162s0006, Kalax.0555s0020, Kalax.0094s0023, Kalax.0100s0099, Kalax.0726s0021, Kalax.0372s0005, Kalax.0269s0047, Kalax.0024s0024, Kalax.0016s0141,
Kalax.0798s0015, Kalax.0660s0018, Kalax.0063s0140, Kalax.1729s0002, Kalax.0010s0107, Kalax.1045s0006, Kalax.0042s0086, Kalax.0023s0077, Kalax.0563s0006, Kalax.0392s0019, Kalax.0400s0023, Kalax.0368s0028, Kalax.0375s0050, Kalax.0475s0013, Kalax.0387s0047, Kalax.0284s0039, Kalax.0095s0054, Kalax.0918s0002, Kalax.0081s0068, Kalax.0008s0040, Kalax.0192s0027, Kalax.0087s0057, Kalax.0053s0008, Kalax.0155s0009, Kalax.0341s0016,
Kalax.0099s0040, Kalax.0116s0008, Kalax.1302s0009, Kalax.0225s0046, Kalax.0202s0028, Kalax.0077s0054, Kalax.0070s0022, Kalax.1047s0011, Kalax.0277s0056, Kalax.0096s0006, Kalax.1591s0003, Kalax.0005s0231, Kalax.0754s0014, Kalax.0132s0074, Kalax.0217s0079, Kalax.0130s0017, Kalax.0014s0003, Kalax.0179s0075, Kalax.0007s0119, Kalax.0379s0019, Kalax.0122s0068, Kalax.0329s0047, Kalax.0544s0037, Kalax.0163s0010, Kalax.0152s0038,
Kalax.0032s0074, Kalax.0632s0024, Kalax.0557s0006, Kalax.0410s0023, Kalax.0596s0029, Kalax.0883s0011, Kalax.0067s0117, Kalax.0066s0022, Kalax.0045s0029, Kalax.0007s0007, Kalax.0087s0051, Kalax.0120s0053, Kalax.1060s0006, Kalax.0022s0081, Kalax.0425s0030, Kalax.1474s0003, Kalax.0476s0036, Kalax.0129s0033, Kalax.0113s0031, Kalax.0034s0046, Kalax.0052s0017, Kalax.0012s0115, Kalax.0726s0025, Kalax.0828s0011, Kalax.0011s0196,
Kalax.0021s0113, Kalax.0044s0092, Kalax.0333s0029, Kalax.0021s0073, Kalax.0714s0001, Kalax.0060s0146, Kalax.0009s0269, Kalax.0422s0021, Kalax.0918s0008, Kalax.0434s0033, Kalax.0319s0015, Kalax.0147s0048, Kalax.1208s0002, Kalax.0219s0042, Kalax.0094s0031, Kalax.0077s0044, Kalax.0036s0062, Kalax.0005s0143, Kalax.0178s0075, Kalax.0045s0105, Kalax.0952s0001, Kalax.0052s0097, Kalax.0767s0012, Kalax.0008s0135, Kalax.0006s0254,
Kalax.0061s0067, Kalax.0379s0018, Kalax.0169s0057, Kalax.0399s0018, Kalax.0073s0045, Kalax.0423s0013, Kalax.0147s0006, Kalax.0443s0010, Kalax.0953s0011, Kalax.1744s0001, Kalax.0540s0007, Kalax.0194s0043, Kalax.0193s0016, Kalax.0905s0012, Kalax.0006s0027, Kalax.0673s0007, Kalax.0080s0030, Kalax.0013s0015, Kalax.0019s0167, Kalax.0463s0011, Kalax.0399s0005, Kalax.0502s0007, Kalax.0468s0026, Kalax.0530s0002, Kalax.0057s0088,
Kalax.0142s0025, Kalax.0364s0038, Kalax.0278s0044, Kalax.1206s0004, Kalax.0464s0020, Kalax.0087s0015, Kalax.0574s0030, Kalax.0102s0010, Kalax.1397s0006, Kalax.0017s0114, Kalax.0493s0037, Kalax.0756s0007, Kalax.0036s0032, Kalax.1261s0010, Kalax.0580s0009, Kalax.0375s0028, Kalax.0661s0012, Kalax.1021s0010, Kalax.0406s0020, Kalax.0066s0083, Kalax.0259s0037, Kalax.0001s0039, Kalax.0001s0250, Kalax.0277s0062, Kalax.1203s0007,
Kalax.0300s0032, Kalax.1006s0006, Kalax.0040s0033, Kalax.0510s0012, Kalax.0246s0014, Kalax.0057s0050, Kalax.0279s0010, Kalax.0246s0030, Kalax.0575s0011, Kalax.0178s0004, Kalax.0742s0004, Kalax.0028s0089, Kalax.0036s0103, Kalax.0012s0019, Kalax.0158s0054, Kalax.0232s0051, Kalax.0174s0057, Kalax.0982s0006, Kalax.0102s0095, Kalax.0636s0026, Kalax.0017s0086, Kalax.0184s0043, Kalax.0191s0036, Kalax.1491s0004, Kalax.0099s0004,
Kalax.0044s0128, Kalax.1254s0001, Kalax.0137s0078, Kalax.0717s0011, Kalax.0667s0018, Kalax.0002s0039, Kalax.0285s0036, Kalax.0395s0013, Kalax.0157s0043, Kalax.0011s0209, Kalax.0263s0028, Kalax.0592s0006, Kalax.0292s0040, Kalax.0021s0109, Kalax.0380s0005, Kalax.0342s0023, Kalax.0903s0004, Kalax.0076s0019, Kalax.0043s0010, Kalax.0756s0009, Kalax.0090s0050, Kalax.0022s0053, Kalax.0308s0036, Kalax.0278s0010, Kalax.1015s0004,
Kalax.0090s0013, Kalax.0795s0007, Kalax.0091s0090, Kalax.0155s0028, Kalax.0056s0100, Kalax.0643s0018, Kalax.0492s0031, Kalax.0033s0001, Kalax.0118s0086, Kalax.0059s0088, Kalax.0216s0030, Kalax.0043s0135, Kalax.0142s0055, Kalax.0381s0024, Kalax.1077s0008, Kalax.0372s0011, Kalax.0241s0011, Kalax.0928s0011, Kalax.0225s0033, Kalax.0195s0016, Kalax.0418s0033, Kalax.0187s0062, Kalax.0592s0005, Kalax.0151s0052, Kalax.0714s0004,
Kalax.0686s0005, Kalax.0332s0006, Kalax.0336s0022, Kalax.0130s0042, Kalax.0037s0046, Kalax.0243s0012, Kalax.0547s0010, Kalax.0004s0033, Kalax.0043s0003, Kalax.0684s0005, Kalax.0263s0048, Kalax.0278s0042, Kalax.0699s0006, Kalax.0843s0013, Kalax.1167s0003, Kalax.0044s0087, Kalax.0168s0074, Kalax.0135s0090, Kalax.0172s0012, Kalax.0022s0019, Kalax.0511s0010, Kalax.0293s0012, Kalax.0775s0001, Kalax.0068s0090, Kalax.0115s0107,
Kalax.0217s0062, Kalax.0036s0140, Kalax.0787s0009, Kalax.0085s0024, Kalax.0034s0076, Kalax.0493s0034, Kalax.0093s0021, Kalax.0018s0076, Kalax.0487s0030, Kalax.0081s0062, Kalax.0173s0039, Kalax.0958s0005, Kalax.0204s0056, Kalax.1087s0002, Kalax.0189s0035, Kalax.0792s0006, Kalax.0451s0037, Kalax.1064s0007, Kalax.0305s0007, Kalax.0174s0017, Kalax.0635s0021, Kalax.0285s0017, Kalax.0088s0013, Kalax.0616s0024, Kalax.0027s0139,
Kalax.0256s0027, Kalax.0668s0008, Kalax.0249s0016, Kalax.0438s0036, Kalax.0255s0031, Kalax.0054s0054, Kalax.0145s0056, Kalax.0185s0002, Kalax.0185s0029, Kalax.0638s0019, Kalax.0127s0042, Kalax.0010s0092, Kalax.0001s0197, Kalax.0028s0106, Kalax.0057s0071, Kalax.0142s0073, Kalax.0125s0030, Kalax.0146s0033, Kalax.0550s0019, Kalax.0125s0022, Kalax.0100s0092, Kalax.0371s0014, Kalax.0117s0068, Kalax.0526s0014, Kalax.0967s0008,
Kalax.0106s0046, Kalax.0137s0082, Kalax.0230s0040, Kalax.0302s0022, Kalax.0054s0002, Kalax.0065s0039, Kalax.0626s0005, Kalax.0012s0110, Kalax.0036s0122, Kalax.0322s0061, Kalax.0547s0020, Kalax.0427s0029, Kalax.0259s0035, Kalax.1026s0007, Kalax.0103s0087, Kalax.0595s0002, Kalax.0095s0002, Kalax.0013s0203, Kalax.0033s0123, Kalax.0057s0036, Kalax.0495s0009, Kalax.0069s0025, Kalax.0505s0015, Kalax.0137s0007, Kalax.0370s0009,
Kalax.0695s0012, Kalax.0038s0067, Kalax.0662s0007, Kalax.0035s0128, Kalax.0874s0012, Kalax.0647s0013, Kalax.0510s0008, Kalax.0468s0012, Kalax.0346s0034, Kalax.0452s0016, Kalax.0114s0110, Kalax.0034s0194, Kalax.1199s0007, Kalax.0481s0030, Kalax.0169s0018, Kalax.0911s0018, Kalax.0160s0018, Kalax.0412s0017, Kalax.0574s0011, Kalax.0017s0055, Kalax.1272s0003, Kalax.0433s0023, Kalax.1591s0004, Kalax.0318s0037, Kalax.0244s0049
